Pathway: Taurine and hypotaurine metabolism - Spiribacter sp. 2438
KEGG pathway spiz00430
Organism: Spiribacter sp. 2438 (Prokaryotes > Bacteria > other Gammaproteobacteria > Spiribacter)
Projected from a reference pathway through KEGG orthologs, so not all of it need apply to this organism.
Class: Metabolism > Metabolism of other amino acids

## Reactions
Acetyl-CoA <=> Acetyl phosphate. Acetyl-CoA + Orthophosphate <=> CoA + Acetyl phosphate (R00230, EC 2.3.1.8). Catalysed by phosphate acetyltransferase: GJ672_05165.
L-Glutamate => 2-Oxoglutarate. L-Glutamate + NAD+ + H2O <=> 2-Oxoglutarate + Ammonia + NADH + H+ (R00243, EC 1.4.1.2). Catalysed by glutamate dehydrogenase: GJ672_00190.
Taurine => 5-L-Glutamyl-taurine. (5-L-Glutamyl)-peptide + Taurine <=> Peptide + 5-L-Glutamyl-taurine (R01687, EC 2.3.2.2). Catalysed by gamma-glutamyltranspeptidase / glutathione hydrolase: GJ672_05585, ggt (GJ672_05695).
